A KEGG organism pathway
Organism: Franconibacter pulveris (Prokaryotes > Bacteria > Enterobacteria > Franconibacter)
The steps and any description are KEGG's general ones. This genome's genes are matched to them by orthology.

Reactions:
Malonyl-CoA + Acyl-carrier protein => Malonyl-[acyl-carrier protein]. Malonyl-CoA + Acyl-carrier protein <=> CoA + Malonyl-[acyl-carrier protein] (R01626, EC 2.3.1.39). Catalysed by [acyl-carrier-protein] S-malonyltransferase: fabD (ACBV55_07970).
Apo-[acyl-carrier protein] => Acyl-carrier protein. CoA + Apo-[acyl-carrier protein] <=> Adenosine 3',5'-bisphosphate + Acyl-carrier protein (R01625, EC 2.7.8.7). Catalysed by holo-[acyl-carrier protein] synthase: acpS (ACBV55_17375); enterobactin synthetase component D / holo-[acyl-carrier protein] synthase: entD (ACBV55_05795).

Other genes on the map:
/: holo-[acyl-carrier protein] synthase [EC:6.3.2.14 2.7.8.7]
acpP (ACBV55_07980): (GenBank) acyl carrier protein [K02078]

Name of this pathway: Mycolic acid biosynthesis - Franconibacter pulveris
KEGG pathway fpul00074
Class: Metabolism > Lipid metabolism

Mycolic acids are alpha-alkyl, beta-hydroxy long-chain fatty acids, which are essential components of the cell walls of mycobacteria and related bacteria such as Nocardia and Rhodococcus. The structures of mycolic acids are composed of a meromycolic chain and an alpha-branch. Functional groups and carbon chain lengths vary depending on the genus, species and strain levels of bacteria. Corynebacteria also synthesize mycolic acids, called corynomycolic acids, which are shorter and less modified than mycobacterial mycolic acids. In mycobacteria, the biosynthetic pathway starts with de novo synthesis and elongation of fatty acids by FAS I and FAS II, respectively. FAS II products undergo further elongation, desaturation and modification to produce meromycolic acids, while carboxylation of very-long-chain acyl-CoA further elongated by FAS I yields carboxyacyl-CoA (alpha-branch). Mycolic beta-ketoester formed by condensation of the activated meromycolic chain and the carboxylated acyl chain, upon reduction, leads to the mature mycolate, TMM (trehalose monomycolate). Mycolyltransferase (Ag85) then catalyzes the transfer of a mycolate from TMM to the cell wall arabinogalactan and to other TMMs to form mAGP and TDM (trehalose dimycolate), respectively.
